A KEGG organism pathway
Organism: Bubalus bubalis (water buffalo) (Eukaryotes > Animals > Mammals > Artiodactyla)
Projected from a reference pathway through KEGG orthologs, so not all of it need apply to this organism.

Interactions and regulation (reference wiring, genes placed by orthology)
Key: -> activation, -| inhibition, => induced expression, =| repressed expression, --- binding, -+- dissociation, ..> indirect effect, -/- lost interaction, ... state change.
the complex of 102390748 [TRDN] + ASPH + RYR2 --- CASQ2
102390748 [TRDN] --- HRC
HRC --- ATP2A3/ATP2A1/ATP2A2
Calcium cation --- TNNC1
TNNC1 --- TNNI3; TNNT2
TNNI3 --- TNNT2
TNNI3 -+- ACTC1
TNNT2 --- TPM1 group (TPM1, TPM2, TPM3, TPM4, 102394237 [TPM3], 102400496 [TPM3], 112583857 [TPM3])
TPM1 group --- ACTC1
ACTC1 --- MYH6 group (MYH6, MYH7, MYL2, MYL3, MYL4)
Calcium cation -+- TNNC1
TNNI3 --- ACTC1
TNNT2 --- TNNC1
ACTC1 -+- MYH6 group

Genes
102389068: ubiquinol-cytochrome c reductase subunit 10 [K00420]
ATP1B3 (102389327): sodium/potassium-transporting ATPase subunit beta-3 [K01540]
HRC (102389368): sarcoplasmic reticulum histidine-rich calcium-binding protein isoform X2 [K23450]
CACNG8 (102389682): voltage-dependent calcium channel gamma-8 subunit [K04873]
102389794: cytochrome c oxidase subunit 4 [K02263]
102389855: cytochrome c oxidase subunit 7c [K02272]
TPM1 (102390411): tropomyosin alpha-1 chain isoform X16 [K10373]
MYL4 (102390547): myosin light chain 4 isoform X2 [K12750]
102390748: triadin [K23449]
102391265: cytochrome c oxidase subunit 7c [K02272]
ATP1B1 (102391404): sodium/potassium-transporting ATPase subunit beta-1 [K01540]
TNNC1 (102391468): troponin C, slow skeletal and cardiac muscles [K05865]
102391573: cytochrome c oxidase subunit 7c [K02272]
102391576: cytochrome c oxidase subunit 6b [K02267]
CACNB1 (102391598): voltage-dependent L-type calcium channel subunit beta-1 isoform X1 [K04862]
102392517: ubiquinol-cytochrome c reductase subunit 10 [K00420]
ATP1B4 (102393025): protein ATP1B4 isoform X1 [K01540]
102393147: ubiquinol-cytochrome c reductase subunit 6 [K00416]
102393356: ubiquinol-cytochrome c reductase core subunit 2 [K00415]
CACNA2D2 (102393363): voltage-dependent calcium channel subunit alpha-2/delta-2 isoform X1 [K04859]
102393658: cytochrome c oxidase subunit 7a [K02270]
102393778: ubiquinol-cytochrome c reductase subunit 8 [K00418]
102393946: ubiquinol-cytochrome c reductase cytochrome c1 subunit [K00413]
MYL2 (102393988): myosin regulatory light chain 2, ventricular/cardiac muscle isoform isoform X1 [K10351]
SLC8A3 (102394134): sodium/calcium exchanger 3 isoform X1 [K05849]
TPM2 (102394175): tropomyosin beta chain isoform X2 [K10374]
102394237: tropomyosin alpha-3 chain-like isoform X1 [K09290]
102395196: cytochrome c oxidase subunit 7a [K02270]
102395257: cytochrome c oxidase subunit 6a [K02266]
102395499: cytochrome c oxidase subunit 6a [K02266]
102395589: cytochrome c oxidase subunit 7b [K02271]
ASPH (102396221): aspartyl/asparaginyl beta-hydroxylase isoform X6 [K00476; EC 1.14.11.16]
SLC8A1 (102396230): sodium/calcium exchanger 1 isoform X2 [K05849]
CACNG6 (102396600): voltage-dependent calcium channel gamma-6 subunit isoform X1 [K04871]
MYL3 (102396703): myosin light chain 3 [K12749]
102396784: cytochrome c oxidase subunit 7b [K02271]
ATP1A3 (102396896): sodium/potassium-transporting ATPase subunit alpha-3 isoform X1 [K01539; EC 7.2.2.13]
CACNA1S (102397191): voltage-dependent L-type calcium channel subunit alpha-1S isoform X1 [K04857]
102397215: cytochrome c oxidase subunit 7a [K02270]
CACNG7 (102397329): voltage-dependent calcium channel gamma-7 subunit [K04872]
SLC9A7 (102397899): sodium/hydrogen exchanger 7 isoform X1 [K12041]
ATP2A3 (102398267): sarcoplasmic/endoplasmic reticulum calcium ATPase 3 isoform X1 [K05853; EC 7.2.2.10]
102398794: cytochrome c oxidase subunit 6c [K02268]
102398834: cytochrome c oxidase subunit 8 [K02273]
SLC8A2 (102399169): sodium/calcium exchanger 2 isoform X2 [K05849]
102399788: cytochrome c oxidase subunit 7c [K02272]
102400348: cytochrome c oxidase subunit 7a [K02270]
102400496: tropomyosin alpha-3 chain-like isoform X1 [K09290]
102400788: cytochrome c oxidase subunit 7c [K02272]
MYH6 (102401416): myosin-6 [K17751]
ATP1B2 (102401420): sodium/potassium-transporting ATPase subunit beta-2 [K01540]
102401461: cytochrome c oxidase subunit 7c [K02272]
102401698: cytochrome c oxidase subunit 7b [K02271]
TPM3 (102401750): tropomyosin alpha-3 chain isoform X1 [K09290]
CASQ2 (102401827): calsequestrin-2 [K23445]
ACTC1 (102402622): actin, alpha cardiac muscle 1 [K12314]
102402708: ubiquinol-cytochrome c reductase core subunit 2 [K00415]
CACNA2D3 (102402860): voltage-dependent calcium channel subunit alpha-2/delta-3 isoform X3 [K04860]
SLC9A1 (102403111): sodium/hydrogen exchanger 1 [K05742]
102403241: cytochrome c oxidase subunit 5a [K02264]
TPM4 (102403764): tropomyosin alpha-4 chain isoform X1 [K10375]
CACNA2D4 (102403799): voltage-dependent calcium channel subunit alpha-2/delta-4 [K04861]
102403818: cytochrome c oxidase subunit 4 [K02263]
COX7A2L (102404294): cytochrome c oxidase subunit 7a [K02270]
ATP1A1 (102404308): sodium/potassium-transporting ATPase subunit alpha-1 [K01539; EC 7.2.2.13]
102404630: cytochrome c oxidase subunit 7c [K02272]
102404930: ubiquinol-cytochrome c reductase iron-sulfur subunit [K00411; EC 7.1.1.8]
CACNA1D (102405249): voltage-dependent L-type calcium channel subunit alpha-1D isoform X1 [K04851]
ATP1A2 (102405290): sodium/potassium-transporting ATPase subunit alpha-2 [K01539; EC 7.2.2.13]
102405660: ubiquinol-cytochrome c reductase core subunit 1 [K00414]
ATP1A4 (102405960): sodium/potassium-transporting ATPase subunit alpha-4 isoform X2 [K01539; EC 7.2.2.13]
102406515: cytochrome c oxidase subunit 7b [K02271]
CACNA2D1 (102406537): voltage-dependent calcium channel subunit alpha-2/delta-1 isoform X2 [K04858]
CACNB3 (102406685): voltage-dependent L-type calcium channel subunit beta-3 isoform X3 [K04864]
SLC9A6 (102406695): sodium/hydrogen exchanger 6 isoform X2 [K12041]
102406763: cytochrome c oxidase subunit 8 [K02273]
CACNG3 (102406871): voltage-dependent calcium channel gamma-3 subunit [K04868]
102407133: cytochrome c oxidase subunit 7c [K02272]
CACNA1C (102407190): voltage-dependent L-type calcium channel subunit alpha-1C isoform X9 [K04850]
CACNA1F (102407399): voltage-dependent L-type calcium channel subunit alpha-1F [K04853]
102407546: cytochrome c oxidase subunit 5b [K02265]
TNNT2 (102407672): troponin T, cardiac muscle isoform X5 [K12045]
102407803: cytochrome c oxidase subunit 7a [K02270]
102407968: cytochrome c oxidase subunit 7c [K02272]
102408049: cytochrome c oxidase subunit 7c [K02272]
CACNB4 (102409578): voltage-dependent L-type calcium channel subunit beta-4 isoform X2 [K04865]
RYR2 (102409584): ryanodine receptor 2 [K04962]
102410790: cytochrome c oxidase subunit 5b [K02265]
102411142: cytochrome c oxidase subunit 7b [K02271]
102411768: cytochrome c oxidase subunit 6a [K02266]
CACNG2 (102412471): voltage-dependent calcium channel gamma-2 subunit [K04867]
CACNG1 (102412641): voltage-dependent calcium channel gamma-1 subunit [K04866]
CACNG5 (102413190): voltage-dependent calcium channel gamma-5 subunit isoform X2 [K04870]
TNNI3 (102413284): troponin I, cardiac muscle isoform X1 [K12044]
102413395: cytochrome c oxidase subunit 7b [K02271]
MYH7 (102413515): myosin-7 [K17751]
102413847: cytochrome c oxidase subunit 6b [K02267]
ATP2A1 (102414062): sarcoplasmic/endoplasmic reticulum calcium ATPase 1 isoform X1 [K05853; EC 7.2.2.10]
102414919: ubiquinol-cytochrome c reductase subunit 7 [K00417]
ATP2A2 (102415069): sarcoplasmic/endoplasmic reticulum calcium ATPase 2 [K05853; EC 7.2.2.10]
CACNG4 (102415299): voltage-dependent calcium channel gamma-4 subunit [K04869]
102416106: ubiquinol-cytochrome c reductase subunit 7 [K00417]
112578088: ubiquinol-cytochrome c reductase subunit 6 [K00416]
112581375: cytochrome c oxidase subunit 7c [K02272]
112582984: ubiquinol-cytochrome c reductase subunit 6 [K00416]
112583857: tropomyosin alpha-3 chain-like isoform X2 [K09290]
123327865: cytochrome c oxidase subunit 7a [K02270]
123328075: ubiquinol-cytochrome c reductase subunit 7 [K00417]
123329348: cytochrome c oxidase subunit 6c [K02268]
123331105: cytochrome c oxidase subunit 7c [K02272]
123331570: cytochrome c oxidase subunit 7a [K02270]
123331610: cytochrome c oxidase subunit 7a [K02270]
123332034: cytochrome c oxidase subunit 7a [K02270]
123332056: cytochrome c oxidase subunit 7a [K02270]
123333121: cytochrome c oxidase subunit 6c [K02268]
123333838: cytochrome c oxidase subunit 8 [K02273]
123334257: cytochrome c oxidase subunit 7a [K02270]
123465060: ubiquinol-cytochrome c reductase subunit 9 [K00419]
123465130: cytochrome c oxidase subunit 7c [K02272]
123465923: ubiquinol-cytochrome c reductase subunit 6 [K00416]
COX3 (56055836): cytochrome c oxidase subunit III [K02262]
COX1 (56055854): cytochrome c oxidase subunit I [K02256; EC 7.1.1.9]
COX2 (56055856): cytochrome c oxidase subunit II [K02261]
H0I40_mgp01 (56055863): cytochrome b [K00412]

Compounds on the reference map, across all species
Calcium cation; H+; Potassium cation; Sodium cation

The pathway described above: Cardiac muscle contraction - Bubalus bubalis (water buffalo)
KEGG pathway bbub04260
Class: Organismal Systems > Circulatory system

Contraction of the heart is a complex process initiated by the electrical excitation of cardiac myocytes (excitation-contraction coupling, ECC). In cardiac myocytes, Ca2+ influx induced by activation of voltage-dependent L-type Ca channels (DHP receptors) upon membrane depolarization triggers the release of Ca2+ via Ca2+ release channels (ryanodine receptors) of sarcoplasmic reticulum (SR) through a Ca2+ -induced Ca release (CICR) mechanism. Ca2+ ions released via the CICR mechanism diffuse through the cytosolic space to contractile proteins to bind to troponinC resulting in the release of inhibition induced by troponinI. The Ca2+ binding to troponinC thereby triggers the sliding of thin and thick filaments, that is, the activation of a crossbridge and subsequent cardiac force development and/or cell shortening. Recovery occurs as Ca2+ is pumped out of the cell by the Na+/Ca2+ exchanger (NCX) or is returned to the sarcoplasmic reticulum (SR) by sarco(endo)plasmic Ca2+ -ATPase (SERCA) pumps on the non-junctional region of the SR.

Related pathways
Calcium signaling pathway
